A KEGG organism pathway
Organism: Vairimorpha ceranae (Eukaryotes > Fungi > Fungi incertae sedis > Microsporidia)
Projected from a reference pathway through KEGG orthologs, so not all of it need apply to this organism.

## Reactions
3-Oxo-OPC8-CoA => OPC6-CoA. OPC6-CoA + Acetyl-CoA <=> CoA + 3-Oxo-OPC8-CoA (R07891, EC 2.3.1.16). Catalysed by acetyl-CoA acyltransferase 1: NCER_101355.
3-Oxo-OPC6-CoA => OPC4-CoA. OPC4-CoA + Acetyl-CoA <=> CoA + 3-Oxo-OPC6-CoA (R07895, EC 2.3.1.16). Catalysed by acetyl-CoA acyltransferase 1: NCER_101355.
3-Oxo-OPC4-CoA => (+)-7-Isojasmonic acid CoA. (+)-7-Isojasmonic acid CoA + Acetyl-CoA <=> CoA + 3-Oxo-OPC4-CoA (R07899, EC 2.3.1.16). Catalysed by acetyl-CoA acyltransferase 1: NCER_101355.

Name of this pathway: alpha-Linolenic acid metabolism - Vairimorpha ceranae
KEGG pathway nce00592
Class: Metabolism > Lipid metabolism
